Organism: Herbidospora solisilvae. Proteins placed by automatic annotation (unreviewed entries).

Sub-pathway: D-xylulose 5-phosphate from L-arabinose (bacterial route)
Step 1 of 3: L-arabinose isomerase (EC 5.3.1.4). Genes: araA (GT755_19055, A0A7C9JCP4)
  beta-L-arabinopyranose = L-ribulose [RHEA:14821]
Step 2 of 3: ribulokinase (EC 2.7.1.16). Genes: araB (GT755_19065, A0A7C9J3M8)
  L-ribulose + ATP = L-ribulose 5-phosphate + ADP + H(+) [RHEA:22072]

Pathway: L-arabinose degradation via L-ribulose (carbohydrate degradation) in Herbidospora solisilvae.
